Organism: Dielma fastidiosa. Proteins placed by automatic annotation (unreviewed entries).

Sub-pathway: AMP from IMP
Step 1 of 2: adenylosuccinate synthase (EC 6.3.4.4). Genes: purA (DES51_101277, A0A318L142)
  IMP + L-aspartate + GTP = N(6)-(1,2-dicarboxyethyl)-AMP + GDP + phosphate + 2 H(+) [RHEA:15753]
Step 2 of 2: adenylosuccinate lyase (EC 4.3.2.2). Genes: DES51_1152 (A0A2V2EZG3)
  (2S)-2-[5-amino-1-(5-phospho-beta-D-ribosyl)imidazole-4-carboxamido]succinate = 5-amino-1-(5-phospho-beta-D-ribosyl)imidazole-4-carboxamide + fumarate [RHEA:23920]
  N(6)-(1,2-dicarboxyethyl)-AMP = fumarate + AMP [RHEA:16853]

Pathway: AMP biosynthesis via de novo pathway (purine metabolism) in Dielma fastidiosa.
